Lipopolysaccharide biosynthesis in Bombella intestini

Class: Bacterial outer membrane biogenesis. Proteins placed by automatic annotation (unreviewed entries).

Member: 3-deoxy-8-phosphooctulonate synthase (EC 2.5.1.55). Genes: kdsA (AL01_00870, A0A1S8GRA8)
  D-arabinose 5-phosphate + phosphoenolpyruvate + H2O = 3-deoxy-alpha-D-manno-2-octulosonate-8-phosphate + phosphate [RHEA:14053]
